L-cysteine biosynthesis in Spinactinospora alkalitolerans

Class: Amino-acid biosynthesis. Proteins placed by automatic annotation (unreviewed entries).

Sub-pathway: L-cysteine from L-homocysteine and L-serine
Step 1 of 2: cystathionine beta-synthase (EC 4.2.1.22). Genes: HDA32_000705 (A0A852TPQ0)
  L-homocysteine + L-serine = L,L-cystathionine + H2O [RHEA:10112]
